Nitrate reduction (assimilation) in Photobacterium lutimaris

Class: Nitrogen metabolism. Proteins placed by automatic annotation (unreviewed entries).

Member: nitrite reductase (cytochrome; ammonia-forming) (EC 1.7.2.2). Genes: nrfA (C9I99_09295, A0A2T3IZP6)
  6 Fe(III)-[cytochrome c] + NH4(+) + 2 H2O = 6 Fe(II)-[cytochrome c] + nitrite + 8 H(+) [RHEA:13089]
Other members. Genes: C9I99_13710 (A0A2T3IXJ4), C9I99_07700 (A0A2T3J1I4)
